heme b biosynthesis I (aerobic)

Organism: Medicago truncatula
Source: MtruncatulaCyc table of 20230103 (computationally predicted pathway/genome database)

Identifier: HEME-BIOSYNTHESIS-II
Pathway class: Heme b Biosynthesis
Part of: superpathway of heme b biosynthesis from glutamate
Linked pathways: heme b -> protoheme + (2E,6E)-farnesyl diphosphate + H2O => ferroheme o + diphosphate; uroporphyrinogen-III -> tetrapyrrole biosynthesis I (from glutamate)
Evidence in the reference record: experimental

Summary (from the reference record of this pathway):
General background: Heme (protoheme, heme b) is an iron-containing prosthetic group found in many essential proteins including cytochromes and heme-containing globins. It is a porphyrin member of the cyclic tetrapyrroles. It is biosynthesized as protoheme, but different derivatives of protoheme can be formed that differ in modifications to the porphyrin ring, including how it is bound to the protein, such as for instance in heme o or heme d. The protoheme biosynthetic pathway shown here for plants is generally found in archae and some bacteria (including ECOLI) [PMID 13680202] [PMID 12177321] [PMID 16093570]. In all these organisms the tetrapyrrole biosynthesis pathway starts with glutamate (see tetrapyrrole biosynthesis I (from glutamate)). Plants biosynthesize heme and compounds derived from heme via glutamate for various biological functions such as photosynthetic and respiratory cytochromes (energy transduction), oxidases (catalase, peroxidase) employed for scavenging reactive oxygen species (ROS), hemoglobin including leghemoglobin (oxygen homeostasis) and cytochrome P450 for the production of specialized (secondary) metabolites [PMID 17416636]. There is a similar pathway for the biosynthesis of heme in E.coli and several other species of bacteria. However, it includes an enzyme, anaerobic coproporphyrinogen III oxidase (EC 1.3.99.22), that can catalyze the transition from coproporphyrinogen III to protoporphyrinogen IX without the need for molecular oxygen. This enzyme is found in many bacteria, but does not appear to be present in archaea or eukarya (the only reference for the enzyme in a eukaryote is in the organism Tetrahymena thermophila, but this finding is based on sequence analysis alone, and has not been verified biochemically) [PMID 12114526]. About the pathway: There are several branchpoints along the way from glutamate to heme that give rise to various other essential, structural related compounds of heme. One branch point at uroporphyrinogen-III leads to biosynthesis of siroheme (see siroheme biosynthesis), a heme-like prosthetic group that is found in only two but indispensable plant enzymes, sulfite and nitrite reductases [PMID 9006913]. A second branch point at protoporphyrin IX leads to biosynthesis of chlorophyll in plants (see 3,8-divinyl-chlorophyllide a biosynthesis I (aerobic, light-dependent)) and bacteriochlorophyll in photosynthetic bacteria. Two enzymes at that branchpoint, i.e. ferrochelatase [PMID 17416636] and Mg-chelatase decide whether protoporphyrin IX is channeled towards Mg-containing chlorophyllides or Fe-containing hemes. The two ferrochelatases (FC1 and FC2) found in Arabidopsis thaliana have been identified and characterized. The difference in expression pattern and localization between the two ferrochelatases has been interpreted as a division of the corresponding function. FC1 has been shown to be co-expressed with the entry enzyme of the tetrapyrrole biosynthesis I (from glutamate), i.e. glutamyl-tRNA reductase (HEMA2) and is involved under normal conditions in heme biosynthesis in non-photosynthetic tissues. However, under oxidative stress, FC1 together with HEMA2 is induced in photosynthetic tissues and contributes to heme supply for defensive hemoproteins such as cytochrome P450's. The other cooperative pair, i.e. FC2 and HEMA1 is involved under normal conditions in heme biosynthesis in photosynthetic tissues [PMID 17416636]. Two more enzymes involved in the heme biosynthesis have been characterized in Arabidopsis thaliana so far. Coproporphyrinogen III oxidase, which forms protoporphyrinogen IX by oxidative decarboxylation and protoporphyrinogen oxidase generating protoporphyrin IX the aforementioned branchpoint compound of the pathway [PMID 8982084].

Steps:
1. uroporphyrinogen-III + 4 H+ => coproporphyrinogen III + 4 CO2 (EC 4.1.1.37; UROGENDECARBOX-RXN)
   enzyme: uroporphyrinogen decarboxylase, encoded by MtrunA17_Chr2g0315761, MtrunA17_Chr3g0114521
2. coproporphyrinogen III + dioxygen + 2 H+ => protoporphyrinogen IX + 2 CO2 + 2 H2O (EC 1.3.3.3; RXN0-1461)
   enzyme: coproporphyrinogen III oxidase, encoded by MtrunA17_Chr5g0448441
3. protoporphyrinogen IX + 3 dioxygen => protoporphyrin IX + 3 hydrogen peroxide (EC 1.3.3.4; PROTOPORGENOXI-RXN)
   enzyme: protoporphyrinogen oxidase, encoded by MtrunA17_Chr1g0193851, MtrunA17_Chr7g0226261
4. protoporphyrin IX + Fe2+ => protoheme + 2 H+ (EC 4.98.1.1; PROTOHEMEFERROCHELAT-RXN; location: periplasm (sensu Gram-negative Bacteria), cytosol)
   enzyme: ferrochelatase, encoded by MtrunA17_Chr3g0131031, MtrunA17_Chr3g0135611, MtrunA17_Chr4g0008821, MtrunA17_Chr4g0045871, MtrunA17_Chr7g0235891, MtrunA17_Chr8g0385271

Genes (11): MtrunA17_Chr2g0315761, MtrunA17_Chr3g0114521, MtrunA17_Chr5g0448441, MtrunA17_Chr1g0193851, MtrunA17_Chr7g0226261, MtrunA17_Chr3g0131031, MtrunA17_Chr3g0135611, MtrunA17_Chr4g0008821, MtrunA17_Chr4g0045871, MtrunA17_Chr7g0235891, MtrunA17_Chr8g0385271
